Various types of N-glycan biosynthesis - Chamaea fasciata (wrentit)
KEGG pathway cfai00513
Organism: Chamaea fasciata (wrentit) (Eukaryotes > Animals > Birds > Passeriformes)
Projected from a reference pathway through KEGG orthologs, so not all of it need apply to this organism.
Only part of this genome's gene assignments is listed here.
Class: Metabolism > Glycan biosynthesis and metabolism

Reactions:
  (Glc)3 (GlcNAc)2 (Man)9 (PP-Dol)1 + Protein asparagine => Dolichyl diphosphate + (Glc)3 (GlcNAc)2 (Man)9 (Asn)1. Protein asparagine + G00008 <=> Dolichyl diphosphate + G00009 (R05976, EC 2.4.99.18). Catalysed by dolichyl-diphosphooligosaccharide---protein glycosyltransferase subunit 4: OST4 (136287466); dolichyl-diphosphooligosaccharide---protein glycosyltransferase: STT3B (136295467), STT3A (136300747); dolichyl-diphosphooligosaccharide---protein glycosyltransferase subunit 1 (ribophorin I): RPN1 (136296320); dolichyl-diphosphooligosaccharide---protein glycosyltransferase subunit 2 (ribophorin II): RPN2 (136298302); dolichyl-diphosphooligosaccharide---protein glycosyltransferase subunit DAD1/OST2: DAD1 (136301787); dolichyl-diphosphooligosaccharide---protein glycosyltransferase subunit DDOST/WBP1: DDOST (136300423); dolichyl-diphosphooligosaccharide---protein glycosyltransferase subunit MAGT1/TUSC3: TUSC3 (136290600), MAGT1 (136300268); oligosaccharyltransferase complex subunit OSTC: OSTC (136291302); dolichyl-diphosphooligosaccharide--protein glycosyltransferase subunit KCP2: KRTCAP2 (136303173).
  (GlcNAc)2 (Man)9 (Asn)1 => (GlcNAc)2 (Man)8 (Asn)1. H2O + G00011 <=> D-Mannose + G10694 (R06722, EC 3.2.1.209). Catalysed by endoplasmic reticulum Man9GlcNAc2 1,2-alpha-mannosidase: MAN1B1 (136299476).
  (GlcNAc)2 (Man)8 (Asn)1 => (GlcNAc)2 (Man)5 (Asn)1. G10694 + 3 H2O <=> G00012 + 3 D-Mannose (R12479, EC 3.2.1.113). Catalysed by mannosyl-oligosaccharide alpha-1,2-mannosidase: MAN1A2 (136284964), MAN1A1 (136287022), MAN1C1 (136301546).
  (GlcNAc)3 (Man)5 (Asn)1 => (GlcNAc)3 (Man)3 (Asn)1. G00013 + 2 H2O <=> G00014 + 2 alpha-D-Mannose (R05984, EC 3.2.1.114). Catalysed by alpha-mannosidase II: MAN2A1 (136288533), MAN2A2 (136296816).
  (GlcNAc)3 (Man)3 (Asn)1 => (GlcNAc)4 (Man)3 (Asn)1. UDP-N-acetyl-D-glucosamine + G00014 <=> UDP + G00015 (R05985, EC 2.4.1.143). Catalysed by alpha-1,6-mannosyl-glycoprotein beta-1,2-N-acetylglucosaminyltransferase: MGAT2 (136292884).
  (GlcNAc)4 (Man)3 (Asn)1 => Core fucose. GDP-L-fucose + G00015 <=> GDP + Core fucose (R05988, EC 2.4.1.68). Catalysed by glycoprotein 6-alpha-L-fucosyltransferase: FUT8 (136292343).
  Core fucose => (Gal)2 (GlcNAc)4 (LFuc)1 (Man)3 (Asn)1. 2 UDP-D-galactose + Core fucose <=> 2 UDP + G00017 (R05989, EC 2.4.1.38). Catalysed by beta-1,4-galactosyltransferase 1: B4GALT1 (136288402); beta-1,4-galactosyltransferase 2: B4GALT2 (136294684); beta-1,4-galactosyltransferase 3: 136284842.
  (GlcNAc)3 (Man)3 (Asn)1 => (GlcNAc)3 (LFuc)1 (Man)3 (Asn)1. GDP-L-fucose + G00014 <=> GDP + G10770 (R09319, EC 2.4.1.68). Catalysed by glycoprotein 6-alpha-L-fucosyltransferase: FUT8.
  (Gal)1 (GlcNAc)3 (LFuc)1 (Man)3 (Asn)1 => (Gal)1 (GlcNAc)2 (LFuc)1 (Man)3 (Asn)1. G13057 + H2O <=> N-Acetyl-D-glucosamine + G13058 (R09323, EC 3.2.1.52). Catalysed by hexosaminidase: 136297961, HEXD (136299268).
  UDP-N-acetyl-D-glucosamine + N-Acetyl-D-glucosaminyldiphosphodolichol <=> UDP + N,N'-Chitobiosyldiphosphodolichol (R05970, EC 2.4.1.141). Catalysed by beta-1,4-N-acetylglucosaminyltransferase: 136300212, ALG13 (136300214); beta-1,4-N-acetylglucosaminyltransferase: ALG14 (136294569).
  GDP-D-mannose + N,N'-Chitobiosyldiphosphodolichol <=> GDP + G00003 (R05972, EC 2.4.1.142). Catalysed by beta-1,4-mannosyltransferase: ALG1 (136297731).
  GDP-D-mannose + G00003 <=> GDP + G00004 (R05973, EC 2.4.1.132). Catalysed by alpha-1,3/alpha-1,6-mannosyltransferase: ALG2 (136290329).
  UDP-N-acetyl-D-glucosamine + G00015 <=> UDP + G00020 (R05987, EC 2.4.1.145). Catalysed by alpha-1,3-mannosylglycoprotein beta-1,4-N-acetylglucosaminyltransferase A/B: MGAT4A (136285420), MGAT4B (136297272).
  G00005 + GDP-D-mannose <=> G10526 + GDP (R06127, EC 2.4.1.131). Catalysed by alpha-1,2-mannosyltransferase: ALG11 (136285209).
  G10526 + GDP-D-mannose <=> G00006 + GDP (R06128, EC 2.4.1.131). Catalysed by alpha-1,2-mannosyltransferase: ALG11.
  GDP-D-mannose + G00004 <=> GDP + G00005 (R06238, EC 2.4.1.257). Catalysed by alpha-1,3/alpha-1,6-mannosyltransferase: ALG2.
  Dolichyl phosphate D-mannose + G00006 <=> Dolichyl phosphate + G10595 (R06258, EC 2.4.1.258). Catalysed by alpha-1,3-mannosyltransferase: ALG3 (136295132).
  Dolichyl phosphate D-mannose + G10596 <=> Dolichyl phosphate + G10597 (R06260, EC 2.4.1.260). Catalysed by alpha-1,6-mannosyltransferase: ALG12 (136289299).
  Dolichyl phosphate D-mannose + G10597 <=> Dolichyl phosphate + G00007 (R06261, EC 2.4.1.261). Catalysed by alpha-1,2-mannosyltransferase: ALG9 (136300782).

Interactions and regulation (reference wiring, genes placed by orthology):
  Key: -> activation, -| inhibition, => induced expression, =| repressed expression, --- binding, -+- dissociation, ..> indirect effect, -/- lost interaction, ... state change.
  MAN1B1 is linked to MAN1A2/MAN1A1/MAN1C1 (relation type not given)
  MAN2A1/MAN2A2 is linked to MGAT2 (relation type not given)

Other genes on the map:
  ST3GAL3 (136294677): N-acetyllactosaminide alpha-2,3-sialyltransferase (sialyltransferase 6) [K00781; EC 2.4.3.6]
  B4GALNT4 (136291997): beta-1,4-N-acetylgalactosaminyltransferase 4 [K09657; EC 2.4.1.244]
  CHST8 (136296071): carbohydrate 4-sulfotransferase 8 [K09672; EC 2.8.2.-]
  MGAT4C (136290217): alpha-1,3-mannosylglycoprotein beta-1,4-N-acetylglucosaminyltransferase C [K13748; EC 2.4.1.201, 2.4.1.145]

Modules complete in this genome:
  N-glycosylation by oligosaccharyltransferase (M00072)
